EMBL GEMs Nocardioides lianchengensis CGMCC 4 6858: Nucleotide Metabolism
Organism: Nocardioides lianchengensis CGMCC 4 6858
3 reactions and 4 genes.
The model file names no subsystems; reactions are grouped by the subsystem or pathway that their identifiers have in BiGG, VMH, KEGG or MetaCyc, so a group may be only a fragment of its pathway.

1. Adenylate kinase (Inorganic triphosphate), EC 2.7.4.3
   AMP + Inorganic triphosphate <-> ADP + Diphosphate  (cytosol)
   Genes: WP_090849760.1

2. CTP synthase  NH3, EC 6.3.4.2
   ATP + Ammonium + UTP -> ADP + CTP + 2 H+ + Phosphate  (cytosol)
   Genes: WP_090858387.1 or WP_090860776.1

3. 5-Methylcytosine aminohydrolase, EC 3.5.4.1
   H+ + H2O + 5-Methylcytosine <-> Ammonium + Thymine  (cytosol)
   Genes: WP_090860497.1

Genes: WP_090849760.1, WP_090858387.1, WP_090860776.1, WP_090860497.1